EMBL GEMs Lactobacillus amylophilus DSM 20533 JCM 1125: Vitamins and Cofactor Biosynthesis
Organism: Lactobacillus amylophilus DSM 20533 JCM 1125
5 reactions and 2 genes.
The model file names no subsystems; reactions are grouped by the subsystem or pathway that their identifiers have in BiGG, VMH, KEGG or MetaCyc, so a group may be only a fragment of its pathway.

1. Hydroxymethylpyrimidine kinase (CTP) (HMPK2)
   4-Amino-5-hydroxymethyl-2-methylpyrimidine + CTP → 4-Amino-2-methyl-5-phosphomethylpyrimidine + CDP + H+  (cytosol)
   Genes: WP_054746383.1

2. Hydroxymethylpyrimidine kinase (UTP) (HMPK3)
   4-Amino-5-hydroxymethyl-2-methylpyrimidine + UTP → 4-Amino-2-methyl-5-phosphomethylpyrimidine + H+ + UDP  (cytosol)
   Genes: WP_054746383.1

3. Hydroxymethylpyrimidine kinase (GTP) (HMPK4)
   4-Amino-5-hydroxymethyl-2-methylpyrimidine + GTP → 4-Amino-2-methyl-5-phosphomethylpyrimidine + GDP + H+  (cytosol)
   Genes: WP_054746383.1

4. 5,10-methylenetetrahydrofolate reductase (FADH2) (MTHFR), EC 1.7.99.5
   FADH2 + H+ + 5,10-Methylenetetrahydrofolate → 5-Methyltetrahydrofolate + FAD  (cytosol)

5. Phosphopantothenate-cysteine ligase (PPNCL), EC 6.3.2.5
   D-4'-Phosphopantothenate + CTP + L-Cysteine → N-((R)-4-Phosphopantothenoyl)-L-cysteine + CDP + H+ + Phosphate  (cytosol)
   Genes: WP_056946723.1